Exchange/demand reaction in Candidatus Dorea massiliensis AP6
Subsystem of AGORA2 Candidatus Dorea massiliensis AP6, a genome-scale metabolic model of Candidatus Dorea massiliensis AP6, version 2.01. It holds 141 reactions and 101 genes.

1. Demand for ATP, Cytosolic
   ATP + H2O => ADP + H+ + phosphate  (cytosol)

2. DNA replication
   => DNA replication  (cytosol)
   Genes: BN347_RS14450 and BN347_RS16985 and BN347_RS09655 and unknown gene and BN347_RS05920 and (BN347_RS00130 or BN347_RS11140 or BN347_RS08340) and BN347_RS11245 and BN347_RS11265 and BN347_RS02480 and unknown gene and BN347_RS08615 and (BN347_RS02675 or BN347_RS08690) and BN347_RS14270 and unknown genes and BN347_RS06010 and BN347_RS02475 and unknown genes and BN347_RS03170 and unknown gene and BN347_RS00215 and unknown gene

3. Protein biosynthesis
   => Protein biosynthesis  (cytosol)
   Genes: BN347_RS16075 and BN347_RS09280 and BN347_RS15975 and BN347_RS16060 and BN347_RS02140 and BN347_RS02845 and unknown gene and BN347_RS16150 and BN347_RS03350 and BN347_RS02850 and unknown genes and BN347_RS16020 and (BN347_RS11810 or BN347_RS08860) and BN347_RS16055 and BN347_RS16095 and (BN347_RS09050 or BN347_RS14965) and BN347_RS06320 and BN347_RS16070 and BN347_RS16035 and BN347_RS16140 and BN347_RS05970 and BN347_RS16390 and BN347_RS12285 and BN347_RS16205 and BN347_RS02570 and BN347_RS11115 and BN347_RS16110 and BN347_RS16045 and BN347_RS14215 and BN347_RS17000 and (BN347_RS17460 or BN347_RS03360) and BN347_RS16090 and BN347_RS15955 and (BN347_RS08855 or BN347_RS11480) and BN347_RS16100 and BN347_RS02915 and BN347_RS16960 and BN347_RS09320 and BN347_RS15925 and BN347_RS12275 and BN347_RS16105 and BN347_RS00645 and BN347_RS15930 and unknown gene and BN347_RS11135 and BN347_RS12135 and BN347_RS15980 and BN347_RS05990 and BN347_RS01040 and BN347_RS11235 and BN347_RS03270 and BN347_RS16170 and BN347_RS08430 and BN347_RS16040 and BN347_RS16145 and BN347_RS10555 and BN347_RS16030 and BN347_RS16015 and BN347_RS16085 and BN347_RS16065 and BN347_RS16025 and unknown gene and BN347_RS11145 and BN347_RS15970 and BN347_RS16010 and BN347_RS09345 and (BN347_RS15965 or BN347_RS16785) and unknown genes and BN347_RS16120 and BN347_RS16080 and BN347_RS03165 and BN347_RS10510 and BN347_RS04780 and BN347_RS09340 and unknown gene

4. RNA transcription
   => RNA transcription  (cytosol)
   Genes: BN347_RS02180 and BN347_RS16130 and BN347_RS15960 and unknown gene and (BN347_RS00210 or BN347_RS04605) and BN347_RS16135 and BN347_RS06020 and BN347_RS06170 and unknown genes and BN347_RS11230 and unknown genes

Boundary reactions, cytosol, leaves the system: 4-Hydroxy-benzyl alcohol; 5-deoxyribose; Hydroquinone; Biotin.

Boundary reactions, extracellular space, both ways: 1,2-Diacyl-sn-glycerol (dioctadecanoyl, n-C18:0); meso-2,6-Diaminoheptanedioate; 2-Dehydro-3-deoxy-D-gluconate; 2-Oxobutanoate; 4-Aminobutanoate; L-cysteate(1-); Acetaldehyde; N-acetyl-D-glucosamine; Adenosine; Adenosylcobalamin; D-alanine; L-alanine; L-alanyl-L-aspartate; L-alanyl-L-glutamine; L-alanyl-L-glutamate; L-alanylglycine; L-alanyl-L-histidine; L-alanyl-L-leucine; L-alanyl-L-threonine; L-arabinose; Arbutin; L-arginine; Arsenobetaine; L-asparagine; arsenite; arsenate; (R)-3-hydroxybutyrate; Biotin; butanesulfonate; calcium(2+); Cob(I)alamin; Cob(II)alamin; Cadmium; cellobiose; L-cysteinylglycine; Chloride; Carbon dioxide; Co2+; chromate; Cu2+; Cytidine; 2-deoxyadenosine; Deoxycytidine; Deoxyguanosine; Deoxyinosine; 2-deoxy-D-ribose; Deoxyuridine; Ethanolamine; ethanesulfonate; Ethanol; Fe2+; Fe3+; Ferrichrome; Folate; Formate; D-Fructose; galactitol; D-Glucosamine; D-glucose; L-glutamine; L-glutamate; Glycine; Glycyl-L-asparagine; Glycyl-L-aspartate; glycine betaine; Glycerol; Glycerol 3-phosphate; Gly-Cys; Glycyl-L-glutamine; Glycyl-L-glutamate; Glycylleucine; Glycyl-L-methionine; Glycylphenylalanine; Glycylproline; Glycyl-L-tyrosine; proton; Water; hexanesulfonate; Hg2+; L-histidine; Hypoxanthine; L-isoleucine; Indole; Inosine; Isethionic acid; potassium; D-lactate; L-leucine; L-lysine; Maltose; D-Mannose; L-methionyl-L-alanine; magnesium; Mn2+; D-Mannitol; 3-(n-Morpholino)Propanesulfonic Acid; Menaquinone 7; methanesulfonate; Sodium; Nicotinate; Ammonium; Nitrite; O2; Ornithine; Lead; L-phenylalanine; Protoheme; hydrogenphosphate; (R)-Pantothenate; L-proline; Putrescine; D-ribose; Riboflavin; Salicin; D-glucitol; sulfate; Spermidine; Sucrose; sulfoacetate; Taurine; Thiamin; L-threonine; Thymidine; Trehalose; L-tryptophan; L-tyrosine; uracil; Uridine; L-valine; Xanthine; Zinc.

Boundary reactions, cytosol, both ways: Produced biomass; Peptidoglycan polymer (n-1 subunits).